Organism: Litoreibacter albidus. Proteins placed by automatic annotation (unreviewed entries).

Sub-pathway: betaine aldehyde from choline (cytochrome c reductase route)
Step 1 of 1: choline dehydrogenase (EC 1.1.99.1). Genes: SAMN04488001_3047 (A0A1H3B413)
  choline + A = betaine aldehyde + AH2 [RHEA:17433]

Not placed at a step:
Other members. Genes: betI (SAMN04488001_3044, A0A1H3B5H1)

Pathway: betaine biosynthesis via choline pathway (amine and polyamine biosynthesis) in Litoreibacter albidus.
